Organism: Lepisosteus oculatus. Proteins placed by automatic annotation (unreviewed entries).

Member: heparosan-N-sulfate-glucuronate 5-epimerase (EC 5.1.3.17). Genes: ENSLOCG00000013983.1 (W5N9C7)
  [heparosan-N-sulfate](n) = [heparan-N-sulfate](n) [RHEA:20197]
Member: [heparan sulfate]-glucosamine N-sulfotransferase (EC 2.8.2.8). Genes: ENSLOCG00000010994.1 (W5MYM7)
  alpha-D-glucosaminyl-[heparan sulfate](n) + 3'-phosphoadenylyl sulfate = N-sulfo-alpha-D-glucosaminyl-[heparan sulfate](n) + adenosine 3',5'-bisphosphate + 2 H(+) [RHEA:21980]
Other members. Genes: ENSLOCG00000003401.1 (W5M6M2), ENSLOCG00000012849.1 (W5N5A6)

Pathway: heparin biosynthesis (glycan metabolism) in Lepisosteus oculatus.
